# HCRTR1
Organism: Equus caballus

Ligands in cell-cell communication lists:
- HCRT: listed by ConnectomeDB2025; inferred from the human pair; PMID 10498827, 11162621, 11250867, 11266181, 12208495, 12606634, 12702704, 14691055, 9491897